Pathway: O-Antigen repeat unit biosynthesis - Tsukamurella tyrosinosolvens
KEGG pathway tsm00542
Organism: Tsukamurella tyrosinosolvens (Prokaryotes > Bacteria > Actinomycetota > Tsukamurella)
Genes are placed on KEGG's reference pathway by orthology. The organism may not use every step.
Class: Metabolism > Glycan biosynthesis and metabolism

O-antigen is a repetitive glycan polymer synthesized as the most variable part in the lipopolysaccharide (LPS) biosynthesis (map00541). Structural diversity of O-antigen repeat units results from genetic diversity as summarized here for completely sequenced Escherichia coli genomes, many of which are for pathogenic strains.

Genes:
ASU32_07040: undecaprenyl-phosphate alpha-N-acetylglucosaminyl 1-phosphate transferase [K02851; EC 2.7.8.33, 2.7.8.35]
